Organism: Halomonas shengliensis. Proteins placed by automatic annotation (unreviewed entries).

Sub-pathway: agmatine from L-arginine
Step 1 of 1: arginine decarboxylase (EC 4.1.1.19). Genes: speA (SAMN04487957_10793, A0A1H0K750)
  L-arginine + H(+) = agmatine + CO2 [RHEA:17641]

Pathway: agmatine biosynthesis (amine and polyamine biosynthesis) in Halomonas shengliensis.
